Glycerophospholipid metabolism in Ruminococcus sp SR1 5 (part 2 of 2)
Subsystem of AGORA2 Ruminococcus sp SR1 5, a genome-scale metabolic model of Ruminococcus sp SR1 5, version 2.01. It holds 165 reactions and 27 genes.

84. Lysophospholipase L1 (2-acylglycerophosphotidate, n-C14:0), EC 3.1.1.5
   1-tetradecanoyl-sn-glycerol 3-phosphate + H2O => Glycerol 3-phosphate + H+ + tetradecanoate (n-C14:0)  (cytosol)
   Genes: 657323.3.peg.1110 or (657323.3.peg.26 and 657323.3.peg.27) or 657323.3.peg.781

85. glycerol-3-phosphate acyltransferase (C14:1), EC 2.3.1.15
   Glycerol 3-phosphate + cis-tetradec-7-enoyl-[acyl-carrier protein] (n-C14:1) => 1-tetradec-7-enoyl-sn-glycerol 3-phosphate + acyl carrier protein  (cytosol)
   Genes: 657323.3.peg.792 and 657323.3.peg.793 and 657323.3.peg.878

86. 1-tetradec-7-enoyl-sn-glycerol 3-phosphate O-acyltransferase (n-C14:1), EC 2.3.1.51
   1-tetradec-7-enoyl-sn-glycerol 3-phosphate + cis-tetradec-7-enoyl-[acyl-carrier protein] (n-C14:1) => acyl carrier protein + 1,2-ditetradec-7-enoyl-sn-glycerol 3-phosphate  (cytosol)
   Genes: 657323.3.peg.2567 or 657323.3.peg.920

87. CDP-diacylglycerol synthetase (n-C14:1), EC 2.7.7.41
   CTP + H+ + 1,2-ditetradec-7-enoyl-sn-glycerol 3-phosphate => CDP-1,2-ditetradec-7-enoylglycerol + Diphosphate  (cytosol)
   Genes: 657323.3.peg.2825

88. Phosphatidylglycerol synthase (n-C14:1), EC 2.7.8.5
   CDP-1,2-ditetradec-7-enoylglycerol + Glycerol 3-phosphate => CMP + H+ + Phosphatidylglycerophosphate (ditetradec-7-enoyl, n-C14:1)  (cytosol)
   Genes: 657323.3.peg.2474 or 657323.3.peg.737

89. Phosphatidylserine syntase (n-C14:1), EC 2.7.8.8
   CDP-1,2-ditetradec-7-enoylglycerol + L-serine => CMP + H+ + phosphatidylserine (ditetradec-7-enoyl, n-C14:1)  (cytosol)
   Genes: 657323.3.peg.3063

90. Phosphatidylserine decarboxylase (n-C14:1), EC 4.1.1.65
   H+ + phosphatidylserine (ditetradec-7-enoyl, n-C14:1) => CO2 + phosphatidylethanolamine (ditetradec-7-enoyl, n-C14:1)  (cytosol)
   Genes: 657323.3.peg.3064

91. Lysophospholipase L1 (2-acylglycerophosphotidate, n-C14:1), EC 3.1.1.5
   1-tetradec-7-enoyl-sn-glycerol 3-phosphate + H2O => Glycerol 3-phosphate + H+ + tetradecenoate (n-C14:1)  (cytosol)
   Genes: 657323.3.peg.1110 or (657323.3.peg.26 and 657323.3.peg.27) or 657323.3.peg.781

92. glycerol-3-phosphate acyltransferase (C16:0), EC 2.3.1.15
   Glycerol 3-phosphate + Palmitoyl-ACP (n-C16:0ACP) => 1-hexadecanoyl-sn-glycerol 3-phosphate + acyl carrier protein  (cytosol)
   Genes: 657323.3.peg.792 and 657323.3.peg.793 and 657323.3.peg.878

93. 1-hexadecanoyl-sn-glycerol 3-phosphate O-acyltransferase (n-C16:0), EC 2.3.1.51
   1-hexadecanoyl-sn-glycerol 3-phosphate + Palmitoyl-ACP (n-C16:0ACP) => acyl carrier protein + 1,2-dihexadecanoyl-sn-glycerol 3-phosphate  (cytosol)
   Genes: 657323.3.peg.2567 or 657323.3.peg.920

94. Lysophospholipase L1 (2-acylglycerophosphotidate, n-C16:0), EC 3.1.1.5
   1-hexadecanoyl-sn-glycerol 3-phosphate + H2O => Glycerol 3-phosphate + H+ + Hexadecanoate (n-C16:0)  (cytosol)
   Genes: 657323.3.peg.1110 or (657323.3.peg.26 and 657323.3.peg.27) or 657323.3.peg.781

95. glycerol-3-phosphate acyltransferase (C16:1), EC 2.3.1.15
   Glycerol 3-phosphate + cis-hexadec-9-enoyl-[acyl-carrier protein] (n-C16:1) => 1-hexadec-9-enoyl-sn-glycerol 3-phosphate + acyl carrier protein  (cytosol)
   Genes: 657323.3.peg.792 and 657323.3.peg.793 and 657323.3.peg.878

96. 1-hexadec-7-enoyl-sn-glycerol 3-phosphate O-acyltransferase (n-C16:1), EC 2.3.1.51
   1-hexadec-9-enoyl-sn-glycerol 3-phosphate + cis-hexadec-9-enoyl-[acyl-carrier protein] (n-C16:1) => acyl carrier protein + 1,2-dihexadec-9-enoyl-sn-glycerol 3-phosphate  (cytosol)
   Genes: 657323.3.peg.2567 or 657323.3.peg.920

97. CDP-diacylglycerol synthetase (n-C16:1), EC 2.7.7.41
   CTP + H+ + 1,2-dihexadec-9-enoyl-sn-glycerol 3-phosphate => CDP-1,2-dihexadec-9-enoylglycerol + Diphosphate  (cytosol)
   Genes: 657323.3.peg.2825

98. Phosphatidylglycerol synthase (n-C16:1), EC 2.7.8.5
   CDP-1,2-dihexadec-9-enoylglycerol + Glycerol 3-phosphate => CMP + H+ + Phosphatidylglycerophosphate (dihexadec-9-enoyl, n-C16:1)  (cytosol)
   Genes: 657323.3.peg.2474 or 657323.3.peg.737

99. Phosphatidylserine syntase (n-C16:1), EC 2.7.8.8
   CDP-1,2-dihexadec-9-enoylglycerol + L-serine => CMP + H+ + phosphatidylserine (dihexadec-9-enoyl, n-C16:1)  (cytosol)
   Genes: 657323.3.peg.3063

100. Phosphatidylserine decarboxylase (n-C16:1), EC 4.1.1.65
   H+ + phosphatidylserine (dihexadec-9-enoyl, n-C16:1) => CO2 + phosphatidylethanolamine (dihexadec-9enoyl, n-C16:1)  (cytosol)
   Genes: 657323.3.peg.3064

101. Lysophospholipase L1 (2-acylglycerophosphotidate, n-C16:1), EC 3.1.1.5
   1-hexadec-9-enoyl-sn-glycerol 3-phosphate + H2O => Glycerol 3-phosphate + H+ + Hexadecenoate (n-C16:1)  (cytosol)
   Genes: 657323.3.peg.1110 or (657323.3.peg.26 and 657323.3.peg.27) or 657323.3.peg.781

102. glycerol-3-phosphate acyltransferase (C18:0), EC 2.3.1.15
   Glycerol 3-phosphate + Octadecanoyl-ACP (n-C18:0ACP) => 1-octadecanoyl-sn-glycerol 3-phosphate + acyl carrier protein  (cytosol)
   Genes: 657323.3.peg.792 and 657323.3.peg.793 and 657323.3.peg.878

103. 1-octadecanoyl-sn-glycerol 3-phosphate O-acyltransferase (n-C18:0), EC 2.3.1.51
   1-octadecanoyl-sn-glycerol 3-phosphate + Octadecanoyl-ACP (n-C18:0ACP) => acyl carrier protein + 1,2-dioctadecanoyl-sn-glycerol 3-phosphate  (cytosol)
   Genes: 657323.3.peg.2567 or 657323.3.peg.920

104. Lysophospholipase L1 (2-acylglycerophosphotidate, n-C18:0), EC 3.1.1.5
   1-octadecanoyl-sn-glycerol 3-phosphate + H2O => Glycerol 3-phosphate + H+ + octadecanoate (n-C18:0)  (cytosol)
   Genes: 657323.3.peg.1110 or (657323.3.peg.26 and 657323.3.peg.27) or 657323.3.peg.781

105. glycerol-3-phosphate acyltransferase (C18:1), EC 2.3.1.15
   Glycerol 3-phosphate + cis-octadec-11-enoyl-[acyl-carrier protein] (n-C18:1) => 1-octadec-11-enoyl-sn-glycerol 3-phosphate + acyl carrier protein  (cytosol)
   Genes: 657323.3.peg.792 and 657323.3.peg.793 and 657323.3.peg.878

106. 1-octadec-7-enoyl-sn-glycerol 3-phosphate O-acyltransferase (n-C18:1), EC 2.3.1.51
   1-octadec-11-enoyl-sn-glycerol 3-phosphate + cis-octadec-11-enoyl-[acyl-carrier protein] (n-C18:1) => acyl carrier protein + 1,2-dioctadec-11-enoyl-sn-glycerol 3-phosphate  (cytosol)
   Genes: 657323.3.peg.2567 or 657323.3.peg.920

107. CDP-diacylglycerol synthetase (n-C18:1), EC 2.7.7.41
   CTP + H+ + 1,2-dioctadec-11-enoyl-sn-glycerol 3-phosphate => CDP-1,2-dioctadec-11-enoylglycerol + Diphosphate  (cytosol)
   Genes: 657323.3.peg.2825

108. Phosphatidylglycerol synthase (n-C18:1), EC 2.7.8.5
   CDP-1,2-dioctadec-11-enoylglycerol + Glycerol 3-phosphate => CMP + H+ + Phosphatidylglycerophosphate (dioctadec-11-enoyl, n-C18:1)  (cytosol)
   Genes: 657323.3.peg.2474 or 657323.3.peg.737

109. Phosphatidylserine syntase (n-C18:1), EC 2.7.8.8
   CDP-1,2-dioctadec-11-enoylglycerol + L-serine => CMP + H+ + phosphatidylserine (dioctadec-11-enoyl, n-C18:1)  (cytosol)
   Genes: 657323.3.peg.3063

110. Phosphatidylserine decarboxylase (n-C18:1), EC 4.1.1.65
   H+ + phosphatidylserine (dioctadec-11-enoyl, n-C18:1) => CO2 + phosphatidylethanolamine (dioctadec-11-enoyl, n-C18:1)  (cytosol)
   Genes: 657323.3.peg.3064

111. Lysophospholipase L1 (2-acylglycerophosphotidate, n-C18:1), EC 3.1.1.5
   1-octadec-11-enoyl-sn-glycerol 3-phosphate + H2O => Glycerol 3-phosphate + H+ + octadecenoate (n-C18:1)  (cytosol)
   Genes: 657323.3.peg.1110 or (657323.3.peg.26 and 657323.3.peg.27) or 657323.3.peg.781

112. glycerol-3-phosphate cytidylyltransferase, EC 2.7.7.39
   CTP + Glycerol 3-phosphate + H+ => CDPglycerol + Diphosphate  (cytosol)
   Genes: 657323.3.peg.898

113. Glycerol-3-Phosphate Dehydrogenase (NAD), EC 1.1.1.94
   Glycerol 3-phosphate + NAD+ <=> Dihydroxyacetone phosphate + H+ + NADH  (cytosol)
   Genes: 657323.3.peg.876 and 657323.3.peg.877

114. glycerol-3-phosphate dehydrogenase (NADP), EC 1.1.1.94
   Glycerol 3-phosphate + NADP+ => Dihydroxyacetone phosphate + H+ + NADPH  (cytosol)
   Genes: 657323.3.peg.876 and 657323.3.peg.877

115. diacylglycerol kinase (n-C12:0), EC 2.7.1.107
   1,2-Diacyl-sn-glycerol (didodecanoyl, n-C12:0) + ATP => ADP + H+ + 1,2-didodecanoyl-sn-glycerol 3-phosphate  (cytosol)
   Genes: 657323.3.peg.1811

116. diacylglycerol kinase (n-C14:0), EC 2.7.1.107
   1,2-Diacyl-sn-glycerol (ditetradecanoyl, n-C14:0) + ATP => ADP + H+ + 1,2-ditetradecanoyl-sn-glycerol 3-phosphate  (cytosol)
   Genes: 657323.3.peg.1811

117. diacylglycerol kinase (n-C14:1), EC 2.7.1.107
   1,2-Diacyl-sn-glycerol (ditetradec-7-enoyl, n-C14:1) + ATP => ADP + H+ + 1,2-ditetradec-7-enoyl-sn-glycerol 3-phosphate  (cytosol)
   Genes: 657323.3.peg.1811

118. diacylglycerol kinase (n-C16:0), EC 2.7.1.107
   1,2-Diacyl-sn-glycerol (dihexadecanoyl, n-C16:0) + ATP => ADP + H+ + 1,2-dihexadecanoyl-sn-glycerol 3-phosphate  (cytosol)
   Genes: 657323.3.peg.1811

119. diacylglycerol kinase (n-C16:1), EC 2.7.1.107
   1,2-Diacyl-sn-glycerol (dihexadec-9-enoyl, n-C16:1) + ATP => ADP + H+ + 1,2-dihexadec-9-enoyl-sn-glycerol 3-phosphate  (cytosol)
   Genes: 657323.3.peg.1811

120. diacylglycerol kinase (n-C18:0), EC 2.7.1.107
   1,2-Diacyl-sn-glycerol (dioctadecanoyl, n-C18:0) + ATP => ADP + H+ + 1,2-dioctadecanoyl-sn-glycerol 3-phosphate  (cytosol)
   Genes: 657323.3.peg.1811

121. diacylglycerol kinase (n-C18:1), EC 2.7.1.107
   1,2-Diacyl-sn-glycerol (dioctadec-11-enoyl, n-C18:1) + ATP => ADP + H+ + 1,2-dioctadec-11-enoyl-sn-glycerol 3-phosphate  (cytosol)
   Genes: 657323.3.peg.1811

122. Glycerophosphodiester Phosphodiesterase (Glycerophosphocholine), EC 3.1.4.2, 3.1.4.46
   sn-Glycero-3-phosphocholine + H2O => Choline + Glycerol 3-phosphate + H+  (cytosol)
   Genes: 657323.3.peg.3666

123. anteisoheptadecanoyl-Diacylglycerol kinase, EC 2.7.1.107
   1,2-Dianteisoheptadecanoyl-sn-glycerol + ATP => ADP + H+ + 1,2-dianteisoheptadecanoyl-sn-glycerol 3-phosphate (14-methyl-hexadecanoyl, anteiso-C17)  (cytosol)
   Genes: 657323.3.peg.1811

124. anteisopentadecanoyl-Diacylglycerol kinase, EC 2.7.1.107
   1,2-Dianteisopentadecanoyl-sn-glycerol + ATP => ADP + H+ + 1,2-dianteisopentadecanoyl-sn-glycerol 3-phosphate (12-methyl-tetradecanoyl, anteiso-C15)  (cytosol)
   Genes: 657323.3.peg.1811

125. isoheptadecanoyl-Diacylglycerol kinase, EC 2.7.1.107
   1,2-Diisoheptadecanoyl-sn-glycerol + ATP => ADP + H+ + 1,2-diisoheptadecanoyl-sn-glycerol 3-phosphate (15-methyl-hexadecanoyl, iso-C17)  (cytosol)
   Genes: 657323.3.peg.1811

126. isohexadecanoyl-Diacylglycerol kinase, EC 2.7.1.107
   1,2-Diisohexadecanoyl-sn-glycerol + ATP => ADP + H+ + 1,2-diisohexadecanoyl-sn-glycerol 3-phosphate (14-methyl-pentadecanoyl, iso-C16)  (cytosol)
   Genes: 657323.3.peg.1811

127. isopentadecanoyl-Diacylglycerol kinase, EC 2.7.1.107
   1,2-Diisopentadecanoyl-sn-glycerol + ATP => ADP + H+ + 1,2-diisopentadecanoyl-sn-glycerol 3-phosphate (13-methyl-tetradecanoyl, iso-C15)  (cytosol)
   Genes: 657323.3.peg.1811

128. isotetradecanoyl-Diacylglycerol kinase, EC 2.7.1.107
   1,2-Diisotetradecanoyl-sn-glycerol + ATP => ADP + H+ + 1,2-diisotetradecanoyl-sn-glycerol 3-phosphate (12-methyl-tridecanoyl, iso-C14)  (cytosol)
   Genes: 657323.3.peg.1811

129. Lysophospholipase L1 (2-acylglycerophosphoethanolamine, n-C12:0), EC 3.1.1.5
   1-Acyl-sn-glycero-3-phosphoethanolamine (n-C12:0) + H2O => laurate + sn-Glycero-3-phosphoethanolamine + H+  (cytosol)
   Genes: 657323.3.peg.1110 or (657323.3.peg.26 and 657323.3.peg.27) or 657323.3.peg.781

130. Glycerophosphodiester phosphodiesterase (Glycerophosphoethanolamine), EC 3.1.4.46
   sn-Glycero-3-phosphoethanolamine + H2O => Ethanolamine + Glycerol 3-phosphate + H+  (cytosol)
   Genes: 657323.3.peg.3666

131. Lysophospholipase L1 (2-acylglycerophosphoethanolamine, n-C14:0), EC 3.1.1.5
   1-Acyl-sn-glycero-3-phosphoethanolamine (n-C14:0) + H2O => sn-Glycero-3-phosphoethanolamine + H+ + tetradecanoate (n-C14:0)  (cytosol)
   Genes: 657323.3.peg.1110 or (657323.3.peg.26 and 657323.3.peg.27) or 657323.3.peg.781

132. Lysophospholipase L1 (2-acylglycerophosphoethanolamine, n-C14:1), EC 3.1.1.5
   1-Acyl-sn-glycero-3-phosphoethanolamine (n-C14:1) + H2O => sn-Glycero-3-phosphoethanolamine + H+ + tetradecenoate (n-C14:1)  (cytosol)
   Genes: 657323.3.peg.1110 or (657323.3.peg.26 and 657323.3.peg.27) or 657323.3.peg.781

133. Lysophospholipase L1 (2-acylglycerophosphoethanolamine, n-C16:0), EC 3.1.1.5
   1-Acyl-sn-glycero-3-phosphoethanolamine (n-C16:0) + H2O => sn-Glycero-3-phosphoethanolamine + H+ + Hexadecanoate (n-C16:0)  (cytosol)
   Genes: 657323.3.peg.1110 or (657323.3.peg.26 and 657323.3.peg.27) or 657323.3.peg.781

134. Lysophospholipase L1 (2-acylglycerophosphoethanolamine, n-C16:1), EC 3.1.1.5
   1-Acyl-sn-glycero-3-phosphoethanolamine (n-C16:1) + H2O => sn-Glycero-3-phosphoethanolamine + H+ + Hexadecenoate (n-C16:1)  (cytosol)
   Genes: 657323.3.peg.1110 or (657323.3.peg.26 and 657323.3.peg.27) or 657323.3.peg.781

135. Lysophospholipase L1 (2-acylglycerophosphoethanolamine, n-C18:0), EC 3.1.1.5
   1-Acyl-sn-glycero-3-phosphoethanolamine (n-C18:0) + H2O => sn-Glycero-3-phosphoethanolamine + H+ + octadecanoate (n-C18:0)  (cytosol)
   Genes: 657323.3.peg.1110 or (657323.3.peg.26 and 657323.3.peg.27) or 657323.3.peg.781

136. Lysophospholipase L1 (2-acylglycerophosphoethanolamine, n-C18:1), EC 3.1.1.5
   1-Acyl-sn-glycero-3-phosphoethanolamine (n-C18:1) + H2O => sn-Glycero-3-phosphoethanolamine + H+ + octadecenoate (n-C18:1)  (cytosol)
   Genes: 657323.3.peg.1110 or (657323.3.peg.26 and 657323.3.peg.27) or 657323.3.peg.781

137. Lysophospholipase L1 (2-acylglycerophosphoglycerol, n-C12:0), EC 3.1.1.5
   1-Acyl-sn-glycero-3-phosphoglycerol (n-C12:0) + H2O => laurate + Glycerophosphoglycerol + H+  (cytosol)
   Genes: 657323.3.peg.1110 or (657323.3.peg.26 and 657323.3.peg.27) or 657323.3.peg.781

138. Glycerophosphodiester phosphodiesterase (Glycerophosphoglycerol), EC 3.1.4.46
   Glycerophosphoglycerol + H2O => Glycerol 3-phosphate + Glycerol + H+  (cytosol)
   Genes: 657323.3.peg.3666

139. Lysophospholipase L1 (2-acylglycerophosphoglycerol, n-C14:0), EC 3.1.1.5
   1-Acyl-sn-glycero-3-phosphoglycerol (n-C14:0) + H2O => Glycerophosphoglycerol + H+ + tetradecanoate (n-C14:0)  (cytosol)
   Genes: 657323.3.peg.1110 or (657323.3.peg.26 and 657323.3.peg.27) or 657323.3.peg.781

140. Lysophospholipase L1 (2-acylglycerophosphoglycerol, n-C14:1), EC 3.1.1.5
   1-Acyl-sn-glycero-3-phosphoglycerol (n-C14:1) + H2O => Glycerophosphoglycerol + H+ + tetradecenoate (n-C14:1)  (cytosol)
   Genes: 657323.3.peg.1110 or (657323.3.peg.26 and 657323.3.peg.27) or 657323.3.peg.781

141. Lysophospholipase L1 (2-acylglycerophosphoglycerol, n-C16:0), EC 3.1.1.5
   1-Acyl-sn-glycero-3-phosphoglycerol (n-C16:0) + H2O => Glycerophosphoglycerol + H+ + Hexadecanoate (n-C16:0)  (cytosol)
   Genes: 657323.3.peg.1110 or (657323.3.peg.26 and 657323.3.peg.27) or 657323.3.peg.781

142. Lysophospholipase L1 (2-acylglycerophosphoglycerol, n-C16:1), EC 3.1.1.5
   1-Acyl-sn-glycero-3-phosphoglycerol (n-C16:1) + H2O => Glycerophosphoglycerol + H+ + Hexadecenoate (n-C16:1)  (cytosol)
   Genes: 657323.3.peg.1110 or (657323.3.peg.26 and 657323.3.peg.27) or 657323.3.peg.781

143. Lysophospholipase L1 (2-acylglycerophosphoglycerol, n-C18:0), EC 3.1.1.5
   1-Acyl-sn-glycero-3-phosphoglycerol (n-C18:0) + H2O => Glycerophosphoglycerol + H+ + octadecanoate (n-C18:0)  (cytosol)
   Genes: 657323.3.peg.1110 or (657323.3.peg.26 and 657323.3.peg.27) or 657323.3.peg.781

144. Lysophospholipase L1 (2-acylglycerophosphoglycerol, n-C18:1), EC 3.1.1.5
   1-Acyl-sn-glycero-3-phosphoglycerol (n-C18:1) + H2O => Glycerophosphoglycerol + H+ + octadecenoate (n-C18:1)  (cytosol)
   Genes: 657323.3.peg.1110 or (657323.3.peg.26 and 657323.3.peg.27) or 657323.3.peg.781

145. Lysophospholipase L2 (2-acylglycerophosphotidate, n-C12:0), EC 3.1.1.5
   2-dodecanoyl-sn-glycerol 3-phosphate + H2O => laurate + Glycerol 3-phosphate + 2 H+  (cytosol)
   Genes: 657323.3.peg.1110 or (657323.3.peg.26 and 657323.3.peg.27) or 657323.3.peg.781

146. Lysophospholipase L2 (2-acylglycerophosphotidate, n-C14:0), EC 3.1.1.5
   2-tetradecanoyl-sn-glycerol 3-phosphate + H2O => Glycerol 3-phosphate + 2 H+ + tetradecanoate (n-C14:0)  (cytosol)
   Genes: 657323.3.peg.1110 or (657323.3.peg.26 and 657323.3.peg.27) or 657323.3.peg.781

147. Lysophospholipase L2 (2-acylglycerophosphotidate, n-C14:1), EC 3.1.1.5
   2-tetradec-7-enoyl-sn-glycerol 3-phosphate + H2O => Glycerol 3-phosphate + 2 H+ + tetradecenoate (n-C14:1)  (cytosol)
   Genes: 657323.3.peg.1110 or (657323.3.peg.26 and 657323.3.peg.27) or 657323.3.peg.781

148. Lysophospholipase L2 (2-acylglycerophosphotidate, n-C16:0), EC 3.1.1.5
   2-hexadecanoyl-sn-glycerol 3-phosphate + H2O => Glycerol 3-phosphate + 2 H+ + Hexadecanoate (n-C16:0)  (cytosol)
   Genes: 657323.3.peg.1110 or (657323.3.peg.26 and 657323.3.peg.27) or 657323.3.peg.781

149. Lysophospholipase L2 (2-acylglycerophosphotidate, n-C16:1), EC 3.1.1.5
   2-hexadec-9-enoyl-sn-glycerol 3-phosphate + H2O => Glycerol 3-phosphate + 2 H+ + Hexadecenoate (n-C16:1)  (cytosol)
   Genes: 657323.3.peg.1110 or (657323.3.peg.26 and 657323.3.peg.27) or 657323.3.peg.781

150. Lysophospholipase L2 (2-acylglycerophosphotidate, n-C18:0), EC 3.1.1.5
   2-octadecanoyl-sn-glycerol 3-phosphate + H2O => Glycerol 3-phosphate + 2 H+ + octadecanoate (n-C18:0)  (cytosol)
   Genes: 657323.3.peg.1110 or (657323.3.peg.26 and 657323.3.peg.27) or 657323.3.peg.781

151. Lysophospholipase L2 (2-acylglycerophosphotidate, n-C18:1), EC 3.1.1.5
   2-octadec-11-enoyl-sn-glycerol 3-phosphate + H2O => Glycerol 3-phosphate + 2 H+ + octadecenoate (n-C18:1)  (cytosol)
   Genes: 657323.3.peg.1110 or (657323.3.peg.26 and 657323.3.peg.27) or 657323.3.peg.781

152. Lysophospholipase L2 (2-acylglycerophosphoethanolamine, n-C12:0), EC 3.1.1.5
   2-Acyl-sn-glycero-3-phosphoethanolamine (n-C12:0) + H2O => laurate + sn-Glycero-3-phosphoethanolamine + H+  (cytosol)
   Genes: 657323.3.peg.1110 or (657323.3.peg.26 and 657323.3.peg.27) or 657323.3.peg.781

153. Lysophospholipase L2 (2-acylglycerophosphoethanolamine, n-C14:0), EC 3.1.1.5
   2-Acyl-sn-glycero-3-phosphoethanolamine (n-C14:0) + H2O => sn-Glycero-3-phosphoethanolamine + H+ + tetradecanoate (n-C14:0)  (cytosol)
   Genes: 657323.3.peg.1110 or (657323.3.peg.26 and 657323.3.peg.27) or 657323.3.peg.781

154. Lysophospholipase L2 (2-acylglycerophosphoethanolamine, n-C14:1), EC 3.1.1.5
   2-Acyl-sn-glycero-3-phosphoethanolamine (n-C14:1) + H2O => sn-Glycero-3-phosphoethanolamine + H+ + tetradecenoate (n-C14:1)  (cytosol)
   Genes: 657323.3.peg.1110 or (657323.3.peg.26 and 657323.3.peg.27) or 657323.3.peg.781

155. Lysophospholipase L2 (2-acylglycerophosphoethanolamine, n-C16:0), EC 3.1.1.5
   2-Acyl-sn-glycero-3-phosphoethanolamine (n-C16:0) + H2O => sn-Glycero-3-phosphoethanolamine + H+ + Hexadecanoate (n-C16:0)  (cytosol)
   Genes: 657323.3.peg.1110 or (657323.3.peg.26 and 657323.3.peg.27) or 657323.3.peg.781

156. Lysophospholipase L2 (2-acylglycerophosphoethanolamine, n-C16:1), EC 3.1.1.5
   2-Acyl-sn-glycero-3-phosphoethanolamine (n-C16:1) + H2O => sn-Glycero-3-phosphoethanolamine + H+ + Hexadecenoate (n-C16:1)  (cytosol)
   Genes: 657323.3.peg.1110 or (657323.3.peg.26 and 657323.3.peg.27) or 657323.3.peg.781

157. Lysophospholipase L2 (2-acylglycerophosphoethanolamine, n-C18:0), EC 3.1.1.5
   2-Acyl-sn-glycero-3-phosphoethanolamine (n-C18:0) + H2O => sn-Glycero-3-phosphoethanolamine + H+ + octadecanoate (n-C18:0)  (cytosol)
   Genes: 657323.3.peg.1110 or (657323.3.peg.26 and 657323.3.peg.27) or 657323.3.peg.781

158. Lysophospholipase L2 (2-acylglycerophosphoethanolamine, n-C18:1), EC 3.1.1.5
   2-Acyl-sn-glycero-3-phosphoethanolamine (n-C18:1) + H2O => sn-Glycero-3-phosphoethanolamine + H+ + octadecenoate (n-C18:1)  (cytosol)
   Genes: 657323.3.peg.1110 or (657323.3.peg.26 and 657323.3.peg.27) or 657323.3.peg.781

159. Lysophospholipase L2 (2-acylglycerophosphoglycerol, n-C12:0), EC 3.1.1.5
   2-Acyl-sn-glycero-3-phosphoglycerol (n-C12:0) + H2O => laurate + Glycerophosphoglycerol + H+  (cytosol)
   Genes: 657323.3.peg.1110 or (657323.3.peg.26 and 657323.3.peg.27) or 657323.3.peg.781

160. Lysophospholipase L2 (2-acylglycerophosphoglycerol, n-C14:0), EC 3.1.1.5
   2-Acyl-sn-glycero-3-phosphoglycerol (n-C14:0) + H2O => Glycerophosphoglycerol + H+ + tetradecanoate (n-C14:0)  (cytosol)
   Genes: 657323.3.peg.1110 or (657323.3.peg.26 and 657323.3.peg.27) or 657323.3.peg.781

161. Lysophospholipase L2 (2-acylglycerophosphoglycerol, n-C14:1), EC 3.1.1.5
   2-Acyl-sn-glycero-3-phosphoglycerol (n-C14:1) + H2O => Glycerophosphoglycerol + H+ + tetradecenoate (n-C14:1)  (cytosol)
   Genes: 657323.3.peg.1110 or (657323.3.peg.26 and 657323.3.peg.27) or 657323.3.peg.781

162. Lysophospholipase L2 (2-acylglycerophosphoglycerol, n-C16:0), EC 3.1.1.5
   2-Acyl-sn-glycero-3-phosphoglycerol (n-C16:0) + H2O => Glycerophosphoglycerol + H+ + Hexadecanoate (n-C16:0)  (cytosol)
   Genes: 657323.3.peg.1110 or (657323.3.peg.26 and 657323.3.peg.27) or 657323.3.peg.781

163. Lysophospholipase L2 (2-acylglycerophosphoglycerol, n-C16:1), EC 3.1.1.5
   2-Acyl-sn-glycero-3-phosphoglycerol (n-C16:1) + H2O => Glycerophosphoglycerol + H+ + Hexadecenoate (n-C16:1)  (cytosol)
   Genes: 657323.3.peg.1110 or (657323.3.peg.26 and 657323.3.peg.27) or 657323.3.peg.781

164. Lysophospholipase L2 (2-acylglycerophosphoglycerol, n-C18:0), EC 3.1.1.5
   2-Acyl-sn-glycero-3-phosphoglycerol (n-C18:0) + H2O => Glycerophosphoglycerol + H+ + octadecanoate (n-C18:0)  (cytosol)
   Genes: 657323.3.peg.1110 or (657323.3.peg.26 and 657323.3.peg.27) or 657323.3.peg.781

165. Lysophospholipase L2 (2-acylglycerophosphoglycerol, n-C18:1), EC 3.1.1.5
   2-Acyl-sn-glycero-3-phosphoglycerol (n-C18:1) + H2O => Glycerophosphoglycerol + H+ + octadecenoate (n-C18:1)  (cytosol)
   Genes: 657323.3.peg.1110 or (657323.3.peg.26 and 657323.3.peg.27) or 657323.3.peg.781